# Nsmaf
Organism: Mus musculus (translated from human by orthology)
Evidence: text mining, prediction, high-throughput screens or automatic expansion of pathway diagrams; not curated as such by hand
Identifier: O35242
Protein name: Protein FAN

Text-mined or predicted regulation:
Transcription factors without a cited paper, each regulates transcription of Nsmaf: Atf1, Bach1, Creb3, Crem, E2f5, Erg, Foxj2, Gata1, Hinfp, Hoxb13, Ikzf1, Junb, Mafg, Meis2, Nfe2l1, Pknox1, Sox6, Tead2, Zfp644, Znf639 [ReMap, DoRothEA confidence D]; Bhlhe40, Cebpb, Ep300, Foxa1, Foxa2, Hey1, Hnf4a, Hnf4g, Rad21, Rxra, Sp1, Tcf4 [ENCODE-distal]; Cebpa, E2f4, Egr1, Esr1, Ets1, Fos, Gata3, Spi1, Tfap2c [PAZAR, DoRothEA confidence D]; Ctcf [ENCODE-distal, PAZAR, DoRothEA confidence D]; Gata2, Mitf [PAZAR, ReMap, DoRothEA confidence B]; Zeb2 [ARACNe-GTEx, ReMap, DoRothEA confidence C]